L-histidine degradation into L-glutamate in Streptomyces argyrophylli

Class: Amino-acid degradation. Proteins placed by automatic annotation (unreviewed entries).

Sub-pathway: N-formimidoyl-L-glutamate from L-histidine
Step 1 of 3: histidine ammonia-lyase (EC 4.3.1.3). Genes: hutH (HKX69_12810, A0A6M4PUP6)
  L-histidine = trans-urocanate + NH4(+) [RHEA:21232]
Step 2 of 3: urocanate hydratase (EC 4.2.1.49). Genes: hutU (HKX69_20510, A0A6M4PK30)
  4-imidazolone-5-propanoate = trans-urocanate + H2O [RHEA:13101]
Step 3 of 3: imidazolonepropionase (EC 3.5.2.7). Genes: hutI (HKX69_20525, A0A6M4PKJ9)
  4-imidazolone-5-propanoate + H2O = N-formimidoyl-L-glutamate [RHEA:23660]
